Pyridoxal 5'-phosphate salvage in Rubidibacter lacunae KORDI 51-2

Class: Cofactor metabolism. Proteins placed by automatic annotation (unreviewed entries).

Sub-pathway: pyridoxal 5'-phosphate from pyridoxine 5'-phosphate
Step 1 of 1: pyridoxal 5'-phosphate synthase (EC 1.4.3.5). Genes: pdxH (KR51_00030920, U5DIX1)
  pyridoxine 5'-phosphate + O2 = pyridoxal 5'-phosphate + H2O2 [RHEA:15149]
  pyridoxamine 5'-phosphate + O2 + H2O = pyridoxal 5'-phosphate + H2O2 + NH4(+) [RHEA:15817]
